# Cyanoamino acid metabolism - Mycoplasma tauri
KEGG pathway mtau00460
Organism: Mycoplasma tauri (Prokaryotes > Bacteria > Mycoplasmatota > Mycoplasma)
Derived from the reference map by orthology, which does not show that the pathway is active here.
Only part of this genome's gene assignments is listed here.
Class: Metabolism > Metabolism of other amino acids

## Reactions
- L-Aspartate => L-Asparagine. ATP + L-Aspartate + Ammonia <=> AMP + Diphosphate + L-Asparagine (R00483, EC 6.3.1.1). Catalysed by aspartate--ammonia ligase: JS510_00070.
